MapMan bin: Lipid metabolism > lipid degradation > fatty acid degradation > auxiliary degradation activities > dienoyl-CoA isomerase
Species: Fragaria vesca
Database: MapMan bin assignment (PLAZA 5.0)
Identifier: 5.7.3.5.2
Parent bin: Lipid metabolism > lipid degradation > fatty acid degradation > auxiliary degradation activities

Genes assigned to this bin (1):
- FvH4_4g23150
